Path2Models BMID000000140914: Lysine biosynthesis
Organism: Xanthomonas albilineans (strain GPE PC73 / CFBP 7063)
16 reactions and 27 genes.
The model assigns no subsystems; reactions are grouped by the KEGG pathway of their KEGG reaction, so a group may be only a fragment of its pathway. Arrows are two-way because the pipeline did not curate directions.

1. ATP:L-aspartate 4-phosphotransferase, EC 2.7.2.4
   ATP + L-aspartate(1-) <-> 4-phosphonato-L-aspartic acid(2-) + ADP  (intracellular)
   Genes: XALc_1038 or XALc_1240 or MetaCyc_GJN1_1037_MONOMER

2. L-Aspartate-4-semialdehyde:NADP+ oxidoreductase (phosphorylating), EC 1.2.1.11
   H(+) + 4-phosphonato-L-aspartic acid(2-) + NADPH <-> L-aspartate 4-semialdehyde + NADP(+) + phosphate  (intracellular)
   Genes: XALc_0981 or MetaCyc_GJN1_980_MONOMER

3. L-Homoserine:NAD+ oxidoreductase, EC 1.1.1.3
   H(+) + NADH(2-) + L-aspartate 4-semialdehyde <-> L-homoserine zwitterion + NAD(+)  (intracellular)
   Genes: XALc_1240 or XALc_2184

4. L-homoserine:NADP+ oxidoreductase, EC 1.1.1.3
   H(+) + L-aspartate 4-semialdehyde + NADPH <-> L-homoserine zwitterion + NADP(+)  (intracellular)
   Genes: XALc_1240 or XALc_2184 or MetaCyc_GJN1_2177_MONOMER or MetaCyc_GJN1_1239_MONOMER

5. 2,3,4,5-Tetrahydrodipicolinate:NADP+ oxidoreductase, EC 1.3.1.26
   H(+) + NADPH + (S)-2,3-dihydrodipicolinate <-> (S)-2,3,4,5-tetrahydrodipicolinate(2-) + NADP(+)  (intracellular)
   Genes: XALc_1337

6. 2,3,4,5-Tetrahydrodipicolinate:NAD+ oxidoreductase, EC 1.3.1.26
   H(+) + NADH(2-) + (S)-2,3-dihydrodipicolinate <-> (S)-2,3,4,5-tetrahydrodipicolinate(2-) + NAD(+)  (intracellular)
   Genes: XALc_1337

7. Succinyl-CoA:2,3,4,5-tetrahydropyridine-2,6-dicarboxylate N-succinyltransferase, EC 2.3.1.117
   H2O + (S)-2,3,4,5-tetrahydrodipicolinate(2-) + succinyl-CoA(5-) <-> CoA + L-2-succinylamino-6-oxoheptanedioate(3-)  (intracellular)
   Genes: XALc_2018

8. N-Succinyl-L-2,6-diaminoheptanedioate:2-oxoglutarate amino-transferase, EC 2.6.1.17
   L-2-succinylamino-6-oxoheptanedioate(3-) + L-glutamate <-> N-(3-carboxylatopropionyl)-LL-2,6-diaminopimelate(2-) + 2-oxoglutarate  (intracellular)
   Genes: XALc_0776 or MetaCyc_GJN1_775_MONOMER

9. N-Succinyl-LL-2,6-diaminoheptanedioate amidohydrolase, EC 3.5.1.18
   succinate(2-) + (2S,6S)-2,6-diaminopimelic acid dizwitterion <-> N-(3-carboxylatopropionyl)-LL-2,6-diaminopimelate(2-) + H2O  (intracellular)
   Genes: XALc_2016 or MetaCyc_GJN1_2009_MONOMER

10. R04336, EC 3.5.99.-
   H(+) + H2O + (S)-2,3,4,5-tetrahydrodipicolinate(2-) <-> (S)-2-amino-6-oxopimelate  (intracellular)

11. L-aspartate-4-semialdehyde hydro-lyase [adding pyruvate and cyclizing; (2S,4S)-4-hydroxy-2,3,4,5-tetrahydrodipicolinate-forming], EC 4.3.3.-, 4.3.3.7
   pyruvate + L-aspartate 4-semialdehyde <-> H(+) + H2O + (4S)-4-hydroxy-2,3,4,5-tetrahydro-(2S)-dipicolinate  (intracellular)
   Genes: XALc_1184 or XALc_1962 or MetaCyc_GJN1_1184_MONOMER

12. UDP-N-acetylmuramoyl-L-alanyl-D-glutamyl-meso-2,6-diaminoheptanedioate:D-alanyl-D-alanine ligase(ADP-forming), EC 6.3.2.10, 6.3.2.15
   H(+) + UDP-N-acetylmuramoyl-L-alanyl-D-glutamyl-6-carboxy-L-lysyl-D-alanyl-D-alanine + ADP + phosphate <-> UDP-N-acetylmuramoyl-L-alanyl-D-gamma-glutamyl-meso-2,6-diaminoheptanedioate(4-) + ATP + D-alanyl-D-alanine  (intracellular)
   Genes: XALc_2817 or MetaCyc_GJN1_2809_MONOMER

13. UDP-N-acetylmuramoyl-L-alanyl-D-glutamate:(L)-meso-2,6-diaminoheptanedioate gamma-ligase (ADP-forming), EC 6.3.2.13
   H(+) + UDP-N-acetylmuramoyl-L-alanyl-D-gamma-glutamyl-meso-2,6-diaminoheptanedioate(4-) + ADP + phosphate <-> ATP + meso-2,6-diaminopimelic acid dizwitterion + UDP-N-acetylmuramoyl-L-alanyl-D-glutamate(4-)  (intracellular)
   Genes: XALc_2818 or MetaCyc_GJN1_2810_MONOMER

14. LL-2,6-Diaminoheptanedioate 2-epimerase, EC 5.1.1.7
   (2S,6S)-2,6-diaminopimelic acid dizwitterion <-> meso-2,6-diaminopimelic acid dizwitterion  (intracellular)
   Genes: XALc_2577 or MetaCyc_GJN1_2568_MONOMER

15. meso-2,6-diaminoheptanedioate carboxy-lyase (L-lysine-forming), EC 4.1.1.20
   H(+) + meso-2,6-diaminopimelic acid dizwitterion <-> CO(2) + L-lysinium(1+)  (intracellular)
   Genes: XALc_0718 or XALc_1038 or MetaCyc_GJN1_717_MONOMER

16. 2-Hydroxybutane-1,2,4-tricarboxylate hydro-lyase, EC 4.2.1.114, 4.2.1.36, 4.2.1.79
   H2O + but-1-ene-1,2,4-tricarboxylate <-> (2R)-homocitrate  (intracellular)
   Genes: XALc_0641 or XALc_1349